Organism: Equus caballus

Receptors in cell-cell communication lists:
RXFP1: listed by ConnectomeDB2025; inferred from the human pair; PMID 24014093

Ligand: C1QTNF8